Malonyl-CoA biosynthesis in Trinickia caryophylli

Class: Lipid metabolism. Proteins placed by automatic annotation (unreviewed entries).

Sub-pathway: malonyl-CoA from acetyl-CoA
Step 1 of 1: biotin carboxylase (EC 6.3.4.14). Genes: SAMN06295900_10158 (A0A1X7C9R4), SAMN06295900_12318 (A0A1X7H791)
  N(6)-biotinyl-L-lysyl-[protein] + hydrogencarbonate + ATP = N(6)-carboxybiotinyl-L-lysyl-[protein] + ADP + phosphate + H(+) [RHEA:13501]
Step 1 of 1: acetyl-CoA carboxytransferase (EC 2.1.3.15). Genes: accA (SAMN06295900_103183, A0A1X7DGQ6), accD (SAMN06295900_105384, A0A1X7EGQ1)
  N(6)-carboxybiotinyl-L-lysyl-[protein] + acetyl-CoA = N(6)-biotinyl-L-lysyl-[protein] + malonyl-CoA [RHEA:54728]
